Pathway: Nucleotide excision repair - Solobacterium moorei
KEGG pathway smoe03420
Organism: Solobacterium moorei (Prokaryotes > Bacteria > other Bacillota > Solobacterium)
Genes are placed on KEGG's reference pathway by orthology. The organism may not use every step.
Class: Genetic Information Processing > Replication and repair

[Genes]
* mfd (RGT18_25860): transcription-repair coupling factor [K03723; EC 5.6.2.4]
* uvrA (RGT18_00500): excinuclease ABC subunit UvrA [K03701]
* uvrB (RGT18_02760): excinuclease ABC subunit UvrB [K03702]
* uvrC (RGT18_12360): excinuclease ABC subunit UvrC [K03703]
* pcrA (RGT18_06030): DNA helicase PcrA [K03657; EC 5.6.2.4]
* polA (RGT18_17090): DNA polymerase I [K02335; EC 2.7.7.7]
* ligA (RGT18_06040): NAD-dependent DNA ligase LigA [K01972; EC 6.5.1.2]
